A KEGG organism pathway
Organism: Methanobrevibacter ruminantium (Prokaryotes > Archaea > Methanobacteriota > Methanobrevibacter)
The steps and any description are KEGG's general ones. This genome's genes are matched to them by orthology.

## Reactions
* Phenylacetic acid => Phenylacetyl-CoA. ATP + Phenylacetic acid + CoA <=> AMP + Diphosphate + Phenylacetyl-CoA (R02539, EC 6.2.1.30). Catalysed by phenylacetate-CoA ligase: ftsA1 (mru_1253), ftsA2 (mru_1787).
* Phenylacetyl-CoA => Phenylacetic acid. Phenylacetyl-CoA + H2O <=> Phenylacetic acid + CoA (R09840, EC 3.1.2.-). Catalysed by acyl-CoA thioesterase: mru_1756.
* Phenylpyruvate <=> L-Phenylalanine. L-Phenylalanine + 2-Oxoglutarate <=> Phenylpyruvate + L-Glutamate (R00694, EC 2.6.1.1, 2.6.1.9). Catalysed by aspartate aminotransferase: mru_0826, mru_0506; histidinol-phosphate aminotransferase: hisC (mru_0454).

The pathway described above: Phenylalanine metabolism - Methanobrevibacter ruminantium
KEGG pathway mru00360
Class: Metabolism > Amino acid metabolism
